# Pentose and glucuronate interconversions - Paraburkholderia phytofirmans PsJN
KEGG pathway bpy00040
Organism: Paraburkholderia phytofirmans PsJN (Prokaryotes > Bacteria > Betaproteobacteria > Paraburkholderia)
Derived from the reference map by orthology, which does not show that the pathway is active here.
Class: Metabolism > Carbohydrate metabolism

[Reactions]
* UDP-glucose <=> UDP-glucuronate. UDP-glucose + H2O + 2 NAD+ <=> UDP-glucuronate + 2 NADH + 2 H+ (R00286, EC 1.1.1.22). Catalysed by UDPglucose 6-dehydrogenase: Bphyt_1956, Bphyt_2997.
* D-Glucuronate <=> L-Gulonate. L-Gulonate + NADP+ <=> D-Glucuronate + NADPH + H+ (R01481, EC 1.1.1.2). Catalysed by alcohol dehydrogenase (NADP+): Bphyt_1700.
* D-Xylulose <=> D-Xylulose 5-phosphate. ATP + D-Xylulose <=> ADP + D-Xylulose 5-phosphate (R01639, EC 2.7.1.17). Catalysed by xylulokinase: Bphyt_3254, Bphyt_3239.
* D-Glucose 1-phosphate => UDP-glucose. UTP + D-Glucose 1-phosphate <=> Diphosphate + UDP-glucose (R00289, EC 2.7.7.9). Catalysed by UTP--glucose-1-phosphate uridylyltransferase: Bphyt_1973, Bphyt_2800, Bphyt_6276.
* D-Fructuronate <=> D-Mannonate. D-Mannonate + NAD+ <=> D-Fructuronate + NADH + H+ (R02454, EC 1.1.1.57). Catalysed by fructuronate reductase: Bphyt_4721, Bphyt_5747.
* D-Mannonate <=> 2-Dehydro-3-deoxy-D-gluconate. D-Mannonate <=> 2-Dehydro-3-deoxy-D-gluconate + H2O (R05606, EC 4.2.1.8). Catalysed by mannonate dehydratase: Bphyt_5748; mannonate dehydratase: Bphyt_4722, Bphyt_2214.
* D-Tagaturonate => D-Altronate. D-Altronate + NAD+ <=> D-Tagaturonate + NADH + H+ (R02555, EC 1.1.1.58). Catalysed by tagaturonate reductase: Bphyt_5477.
* D-Altronate => 2-Dehydro-3-deoxy-D-gluconate. D-Altronate <=> 2-Dehydro-3-deoxy-D-gluconate + H2O (R01540, EC 4.2.1.7). Catalysed by altronate dehydratase large subunit: Bphyt_6916.
* D-Xylose => D-Xylonolactone. D-Xylose + NAD+ <=> D-Xylonolactone + NADH + H+ (R01429, EC 1.1.1.175). Catalysed by D-xylose 1-dehydrogenase: Bphyt_3408.
* D-Xylonate <=> 2-Dehydro-3-deoxy-D-xylonate. D-Xylonate <=> 2-Dehydro-3-deoxy-D-xylonate + H2O (R02429, EC 4.2.1.82). Catalysed by xylonate dehydratase: Bphyt_6403.
* 2,5-Dioxopentanoate => 2-Oxoglutarate. 2,5-Dioxopentanoate + NADP+ + H2O <=> 2-Oxoglutarate + NADPH + H+ (R00264, EC 1.2.1.26). Catalysed by 2,5-dioxopentanoate dehydrogenase: Bphyt_5736, Bphyt_4861.
* 2,5-Dioxopentanoate => 2-Oxoglutarate. 2,5-Dioxopentanoate + NAD+ + H2O <=> 2-Oxoglutarate + NADH + H+ (R11768, EC 1.2.1.-). Catalysed by alpha-ketoglutaric semialdehyde dehydrogenase: Bphyt_5803, Bphyt_3959.
* D-Xylose <=> D-Xylulose (R01432, EC 5.3.1.5). Catalysed by xylose isomerase: Bphyt_6633.
* 5-Dehydro-4-deoxy-D-glucuronate <=> (4S)-4,6-Dihydroxy-2,5-dioxohexanoate (R04383, EC 5.3.1.17). Catalysed by 4-deoxy-L-threo-5-hexosulose-uronate ketol-isomerase: Bphyt_2206.
* 2-Dehydro-3-deoxy-D-gluconate <=> (4S)-4,6-Dihydroxy-2,5-dioxohexanoate. 2-Dehydro-3-deoxy-D-gluconate + NAD+ <=> (4S)-4,6-Dihydroxy-2,5-dioxohexanoate + NADH + H+ (R01542, EC 1.1.1.127). Catalysed by 2-dehydro-3-deoxy-D-gluconate 5-dehydrogenase: Bphyt_2207.
* D-Ribulose 5-phosphate <=> D-Xylulose 5-phosphate (R01529, EC 5.1.3.1). Catalysed by ribulose-phosphate 3-epimerase: Bphyt_3494.
* D-Ribulose <=> D-Ribulose 5-phosphate. ATP + D-Ribulose <=> ADP + D-Ribulose 5-phosphate (R01526, EC 2.7.1.16). Catalysed by ribulokinase: Bphyt_3232.
* L-Ribulose <=> L-Ribulose 5-phosphate. ATP + L-Ribulose <=> ADP + L-Ribulose 5-phosphate (R02439, EC 2.7.1.16). Catalysed by ribulokinase: Bphyt_3232.
* D-Arabitol <=> D-Xylulose. D-Arabitol + NAD+ <=> D-Xylulose + NADH + H+ (R05604, EC 1.1.1.11). Catalysed by D-arabinitol 4-dehydrogenase: Bphyt_3238.

[Compounds on the reference map, across all species]
Pyruvate; 2-Oxoglutarate; UDP-glucose; D-Glucose 1-phosphate; Glycerone phosphate; Glycerol; UDP-glucuronate; D-Xylose; D-Glucuronate; D-Ribulose 5-phosphate; 2-Dehydro-3-deoxy-D-gluconate; D-Arabinose; D-Xylulose 5-phosphate; L-Arabinose; Glycolaldehyde; D-Ribulose; D-Xylulose; L-Xylulose; D-Galacturonate; Xylitol; 2,5-Dioxopentanoate; Pectate; Ribitol; D-Lyxose; D-Xylonate; L-Ribulose; D-Mannonate; L-Arabitol; D-Tagaturonate; 3-Dehydro-L-gulonate; Pectin; CDP-ribitol; L-Gulonate; D-Altronate; D-Fructuronate; D-Ribitol 5-phosphate; L-Ribulose 5-phosphate; L-Lyxose; D-Arabitol; D-Xylonolactone; Digalacturonate; L-Glyceraldehyde; D-Xylono-1,4-lactone; beta-D-Glucuronoside; L-Xylulose 5-phosphate; 2-Dehydro-3-deoxy-D-xylonate; 5-Dehydro-4-deoxy-D-glucuronate; (4S)-4,6-Dihydroxy-2,5-dioxohexanoate; (4R,5S)-4,5,6-Trihydroxy-2,3-dioxohexanoate; D-Glucuronate 1-phosphate; L-Xylonate; L-Lyxonate; 4-(4-Deoxy-alpha-D-gluc-4-enuronosyl)-D-galacturonate; L-Xylulose 1-phosphate; 3-Dehydro-L-gulonate 6-phosphate; L-Galactonate; 2-Dehydro-3-deoxy-L-galactonate; D-Ribulose 1-phosphate; 4-Deoxy-L-threo-hex-4-enopyranuronate

[Related pathways]
* Glycolysis / Gluconeogenesis; Citrate cycle (TCA cycle); Pentose phosphate pathway; Galactose metabolism; Ascorbate and aldarate metabolism; Starch and sucrose metabolism; Amino sugar and nucleotide sugar metabolism; Glycerolipid metabolism; Inositol phosphate metabolism; Riboflavin metabolism
